RNA processing > organelle machinery > pre-mRNA splicing > mitochondrial RNA splicing > group-II intron splicing > splicing factor (mCSF)
Trochodendron aralioides, MapMan bin assignment (PLAZA 5.0)

Identifier: 16.11.4.2.1.8
Parent bin: RNA processing > organelle machinery > pre-mRNA splicing > mitochondrial RNA splicing > group-II intron splicing

Genes assigned to this bin (2):
- TAR376G0687
- TAR627G1024
